Organism: Anoxybacillus flavithermus. Proteins placed by automatic annotation (unreviewed entries).

Other members. Genes: TAF16_0089 (A0A178TP09)

Pathway: butanoate metabolism (lipid metabolism) in Anoxybacillus flavithermus.
